D-Amino acid metabolism - Salisediminibacterium beveridgei
KEGG pathway bbev00470
Organism: Salisediminibacterium beveridgei (Prokaryotes > Bacteria > Bacilli > Salisediminibacterium)
The steps and any description are KEGG's general ones. This genome's genes are matched to them by orthology.
Class: Metabolism > Metabolism of other amino acids

## Reactions
  D-Ornithine <=> 5-Amino-2-oxopentanoic acid. D-Ornithine + 2-Oxo acid <=> 5-Amino-2-oxopentanoic acid + D-Amino acid (R02459, EC 2.6.1.21). Catalysed by D-alanine transaminase: dat (BBEV_1577).
  D-Arginine <=> 5-Guanidino-2-oxopentanoate. D-Arginine + 2-Oxo acid <=> 5-Guanidino-2-oxopentanoate + D-Amino acid (R02924, EC 2.6.1.21). Catalysed by D-alanine transaminase: dat.
  L-Alanine <=> D-Alanine (R00401, EC 5.1.1.1). Catalysed by alanine racemase: alr (BBEV_2813).
  D-Alanine <=> Pyruvate. D-Alanine + 2-Oxoglutarate <=> Pyruvate + D-Glutamate (R01148, EC 2.6.1.21). Catalysed by D-alanine transaminase: dat.
  D-Alanine => D-Alanyl-D-alanine. ATP + 2 D-Alanine <=> ADP + Orthophosphate + D-Alanyl-D-alanine (R01150, EC 6.3.2.4). Catalysed by D-alanine-D-alanine ligase: ddl (BBEV_1723), BBEV_2606.
  D-Alanine <=> Pyruvate. D-Amino acid + Pyruvate <=> 2-Oxo acid + D-Alanine (R01344, EC 2.6.1.21). Catalysed by D-alanine transaminase: dat.
  L-Aspartate <=> D-Aspartate (R00491, EC 5.1.1.13). Catalysed by aspartate racemase: BBEV_0086.
  D-Glutamine => D-Glutamate. D-Glutamine + H2O <=> D-Glutamate + Ammonia (R01579, EC 3.5.1.2). Catalysed by phosphoribosylformylglycinamidine synthase subunit PurQ / glutaminase: purQ (BBEV_2626).
  D-Glutamate => UDP-N-acetylmuramoyl-L-alanyl-D-glutamate. ATP + UDP-N-acetylmuramoyl-L-alanine + D-Glutamate <=> ADP + Orthophosphate + UDP-N-acetylmuramoyl-L-alanyl-D-glutamate (R02783, EC 6.3.2.9). Catalysed by UDP-N-acetylmuramoylalanine--D-glutamate ligase: murD (BBEV_1914).
  L-Glutamate <=> D-Glutamate (R00260, EC 5.1.1.3). Catalysed by glutamate racemase: murI (BBEV_0952).
  D-Phenylalanine <=> Phenylpyruvate. D-Phenylalanine + 2-Oxoglutarate <=> Phenylpyruvate + D-Glutamate (R01582, EC 2.6.1.21). Catalysed by D-alanine transaminase: dat.
  D-Proline => 5-Aminopentanoate. 5-Aminopentanoate <=> D-Proline (R02825, EC 1.21.4.1). Catalysed by D-proline reductase (dithiol) PrdB: BBEV_2875.
  LL-2,6-Diaminoheptanedioate <=> meso-2,6-Diaminoheptanedioate (R02735, EC 5.1.1.7). Catalysed by diaminopimelate epimerase: dapF (BBEV_1171).
  meso-2,6-Diaminoheptanedioate => L-Lysine. meso-2,6-Diaminoheptanedioate <=> L-Lysine + CO2 (R00451, EC 4.1.1.20). Catalysed by diaminopimelate decarboxylase: lysA (BBEV_1379).
  D-Lysine => 6-Amino-2-oxohexanoate. D-Lysine + 2-Oxo acid <=> 6-Amino-2-oxohexanoate + D-Amino acid (R02851, EC 2.6.1.21). Catalysed by D-alanine transaminase: dat.

## Compounds on the reference map, across all species
Pyruvate; L-Glutamate; 2-Oxoglutarate; Oxaloacetate; Glycine; L-Alanine; L-Lysine; L-Aspartate; L-Arginine; L-Glutamine; L-Serine; L-Methionine; L-Ornithine; L-Phenylalanine; Acetaldehyde; L-Cysteine; D-Alanine; Putrescine; L-Histidine; L-Proline; Phenylpyruvate; L-Threonine; D-Glutamate; D-Aspartate; 5-Aminopentanoate; 2,5-Dioxopentanoate; D-Ornithine; N-Acetyl-L-glutamate; LL-2,6-Diaminoheptanedioate; meso-2,6-Diaminoheptanedioate; UDP-N-acetylmuramoyl-L-alanyl-D-glutamate; D-Lysine; D-Serine; D-Proline; D-Arginine; D-Cysteine; D-Glutamine; D-Threonine; D-Methionine; D-Alanyl-D-alanine; 5-Amino-2-oxopentanoic acid; Hydroxyproline; 4-Methylthio-2-oxobutanoic acid; Bacitracin; Cadaverine; D-Lombricine; 5-Oxo-D-proline; D-Phenylalanine; N-Phospho-D-lombricine; 6-Amino-2-oxohexanoate; 2-Amino-4-oxopentanoic acid; cis-4-Hydroxy-D-proline; 1-Pyrroline-2-carboxylate; 5-Guanidino-2-oxopentanoate; 5-D-Glutamyl-D-glutamyl-peptide; (2R,4S)-2,4-Diaminopentanoate; O-D-Alanyl-poly(ribitol phosphate); 1-Pyrroline-4-hydroxy-2-carboxylate; D-Alanyl-alanyl-poly(glycerolphosphate); (2R,5S)-2,5-Diaminohexanoate; N-Acetyl-D-phenylalanine; 2-Amino-5-oxohexanoate; Linatine; 2-Oxo-4-hydroxy-5-aminovalerate; Pyrrole-2-carboxylate; D-Histidine; Staphylopine; (2S)-2-Amino-4-{[(1R)-1-carboxy-2-(1H-imidazol-4-yl)ethyl]amino}butanoate; N-Acetyl-D-glutamate

## Related pathways
  Glycolysis / Gluconeogenesis; Citrate cycle (TCA cycle); Alanine, aspartate and glutamate metabolism; Glycine, serine and threonine metabolism; Cysteine and methionine metabolism; Lysine biosynthesis; Lysine degradation; Arginine and proline metabolism; Histidine metabolism; Phenylalanine metabolism; Peptidoglycan biosynthesis; Pyruvate metabolism
